6-hydroxymethyl-dihydropterin diphosphate biosynthesis I

Organism: Rosa multiflora
Source: RmultifloraCyc enzyme list, placed on PMN pathways by enzyme name (computationally predicted pathway/genome database)

Identifier: PWY-6147
Pathway class: 6-Hydroxymethyl-Dihydropterin Diphosphate Biosynthesis
Evidence in the reference record: experimental

Summary (from the reference record of this pathway):
6-hydroxymethyl-dihydropterin diphosphate is the pterin precursor for the biosynthesis of several important cofactors, including tetrahydrofolate, methanopterin and sarcinapterin. This pterin is synthesized from GTP in a pathway that starts with GTP cyclohydrolase I, which converts GTP into 7,8-dihydroneopterin triphosphate. The triphosphate motif is removed by process that is still not completely understood, and the resulting 7,8-dihydro-D-neopterin is converted to 6-hydroxymethyl-7,8-dihydropterin by dihydroneopterin aldolase (FolB). In plants the pterin moiety is formed from GTP in the cytosol.

Reaction steps:
1. GTP + H2O => H+ + formate + 7,8-dihydroneopterin 3'-triphosphate (EC 3.5.4.16; GTP-CYCLOHYDRO-I-RXN)
   enzyme: GTP cyclohydrolase I, encoded by RMU_SC0001521.1_G000012, RMU_SC0002038.1_G000009, RMU_SSC0000372.1_G000031
2. 7,8-dihydroneopterin 3'-triphosphate + H2O => H+ + 7,8-dihydroneopterin 3'-phosphate + diphosphate (EC 3.6.1.67; H2NEOPTERINP3PYROPHOSPHOHYDRO-RXN)
   no enzyme is linked to this step in the database
3. 7,8-dihydroneopterin 3'-phosphate + H2O => D-erythro-7,8-dihydroneopterin + phosphate (EC 3.6.1; DIHYDRONEOPTERIN-MONO-P-DEPHOS-RXN)
   no enzyme is linked to this step in the database
4. D-erythro-7,8-dihydroneopterin => glycolaldehyde + 6-(hydroxymethyl)-7,8-dihydropterin (EC 4.1.2.25; H2NEOPTERINALDOL-RXN)
   enzyme: dihydroneopterin aldolase, encoded by RMU_SC0035333.1_G000001, RMU_SC0041981.1_G000001, RMU_SC0008241.1_G000007
5. 6-(hydroxymethyl)-7,8-dihydropterin + ATP => H+ + (7,8-dihydropterin-6-yl)methyl diphosphate + AMP (EC 2.7.6.3; H2PTERIDINEPYROPHOSPHOKIN-RXN)
   enzyme: 2-amino-4-hydroxy-6-hydroxymethyldihydropteridine diphosphokinase, encoded by RMU_SC0001911.1_G000056, RMU_SC0038441.1_G000001

Genes (8): RMU_SC0001521.1_G000012, RMU_SC0002038.1_G000009, RMU_SSC0000372.1_G000031, RMU_SC0035333.1_G000001, RMU_SC0041981.1_G000001, RMU_SC0008241.1_G000007, RMU_SC0001911.1_G000056, RMU_SC0038441.1_G000001
